# Limosilactobacillus panis MT-01

Carbohydrate-active enzymes of this genome, by CAZy family (locus or protein name [GenBank protein]).
Taxonomy ID: 47493
Lineage: cellular organisms; Bacteria; Bacillati; Bacillota; Bacilli; Lactobacillales; Lactobacillaceae; Limosilactobacillus
Glycoside Hydrolases (GH) in 24 proteins; GlycosylTransferases (GT) in 25 proteins; Carbohydrate-Binding Modules (CBM) in 5 proteins

GH2 (1): KZE55_02290 [QZN93409.1]
GH3 (1): KZE55_03220 [QZN93572.1]
GH13 (2): KZE55_05205 [QZN92235.1]; KZE55_08235 (GtfA) [QZN92748.1]
GH25 (1): KZE55_04705 [QZN93827.1]
GH31 (3): KZE55_05240 [QZN92241.1]; KZE55_00810 (YicI) [QZN93172.1]; KZE55_03155 (YicI) [QZN93562.1]
GH32 (1): KZE55_08925 [QZN92867.1]
GH36 (2): KZE55_09600 [QZN92981.1]; KZE55_01715 [QZN93310.1]
GH42 (1): KZE55_01190 [QZN93233.1]
GH43 (1): KZE55_05855 [QZN93941.1]
GH65 (1): KZE55_00630 [QZN93137.1]
GH70 (1): KZE55_07075 [QZN93956.1]
GH73 (4): KZE55_07335 [QZN92594.1]; KZE55_08750 [QZN92835.1]; KZE55_06960 [QZN92542.1]; KZE55_07570 [QZN92635.1]
GH73+CBM50+CBM50+CBM50+CBM50 (1): KZE55_09460 [QZN92957.1]
GH120 (3): KZE55_09570 [QZN92975.1]; KZE55_03195 [QZN93567.1]; KZE55_02795 [QZN93500.1]
GHnc (1): KZE55_04645 [QZN93818.1]
GT2 (6): KZE55_05925 [QZN92357.1]; KZE55_07380 [QZN93962.1]; KZE55_07390 [QZN92603.1]; KZE55_07295 [QZN92587.1]; KZE55_05965 [QZN92363.1]; KZE55_07340 [QZN92595.1]
GT4 (10): KZE55_07200 [QZN92572.1]; KZE55_01555 [QZN93284.1]; KZE55_07345 [QZN92596.1]; KZE55_05945 [QZN92360.1]; KZE55_06240 [QZN92408.1]; KZE55_01560 [QZN93285.1]; KZE55_06245 (Asp1) [QZN92409.1]; KZE55_09805 [QZN93012.1]; KZE55_05950 [QZN92361.1]; KZE55_07195 [QZN92571.1]
GT28 (1): KZE55_04030 (MurG) [QZN93703.1]
GT51 (2): KZE55_06075 [QZN92381.1]; KZE55_06895 [QZN92531.1]
GT111 (2): KZE55_07385 [QZN92602.1]; KZE55_07395 [QZN92604.1]
GT119 (2): KZE55_04235 [QZN93919.1]; KZE55_03415 [QZN93606.1]
GT122 (1): KZE55_05955 [QZN92362.1]
GT125 (1): KZE55_07275 [QZN93959.1]
CBM50 (3): KZE55_01440 [QZN93266.1]; KZE55_02985 [QZN93534.1]; KZE55_07070 [QZN92561.1]
CBM50+CBM50 (1): KZE55_04170 [QZN93730.1]